Selenocompound metabolism in unclassified Clostridiales 5 (metagenomic species pangenome msp_0319)
Subsystem of Gut microbiome atlas model msp_0319, a genome-scale metabolic model of unclassified Clostridiales 5 (metagenomic species pangenome msp_0319). It holds 3 reactions.
The model file names no subsystems; reactions are grouped by the subsystem or pathway that their identifiers have in BiGG, VMH, KEGG or MetaCyc, so a group may be only a fragment of its pathway.

- H2O + Selenomethionine ⇌ NH3 + 2-Oxobutyrate + Methaneselenol in the cytosol. Selenomethionine methanethiol-lyase (deaminating) (EC 4.4.1.11), no gene assigned.
- H2O + Selenocystathionine → NH3 + Pyruvate + Selenohomocysteine in the cytosol. Selenocystathionine L-homocysteine-lyase (deaminating) (EC 4.4.1.8), no gene assigned.
- 3 NADPH + 3 H+ + Selenite → 3 H2O + 3 NADP + Selenide in the cytosol. Hydrogen selenide:NADP+ oxidoreductase (EC 1.8.1.-), no gene assigned.